Pathway: Phenylalanine, tyrosine and tryptophan biosynthesis - Quillaja saponaria (soapbark tree)
KEGG pathway qsa00400
Organism: Quillaja saponaria (soapbark tree) (Eukaryotes > Plants > Eudicots > Quillaja family)
Genes are placed on KEGG's reference pathway by orthology. The organism may not use every step.
Class: Metabolism > Amino acid metabolism

[Shikimate pathway, phosphoenolpyruvate + erythrose-4P => chorismate (module M00022, complete in this genome)]
1. Phosphoenolpyruvate + D-Erythrose 4-phosphate => 2-Dehydro-3-deoxy-D-arabino-heptonate 7-phosphate. Phosphoenolpyruvate + D-Erythrose 4-phosphate + H2O <=> 2-Dehydro-3-deoxy-D-arabino-heptonate 7-phosphate + Orthophosphate (R01826, EC 2.5.1.54). Catalysed by 3-deoxy-7-phosphoheptulonate synthase: O6P43_034026, O6P43_019624, O6P43_030483, O6P43_015324, O6P43_023179.
2. 2-Dehydro-3-deoxy-D-arabino-heptonate 7-phosphate => 3-Dehydroquinate. 2-Dehydro-3-deoxy-D-arabino-heptonate 7-phosphate <=> 3-Dehydroquinate + Orthophosphate (R03083, EC 4.2.3.4). Catalysed by 3-dehydroquinate synthase: O6P43_024896, O6P43_033586.
3. 3-Dehydroquinate <=> 3-Dehydroshikimate. 3-Dehydroquinate <=> 3-Dehydroshikimate + H2O (R03084, EC 4.2.1.10). Catalysed by 3-dehydroquinate dehydratase / shikimate dehydrogenase: O6P43_007573, O6P43_003498, O6P43_021684, O6P43_021686.
4. 3-Dehydroshikimate <=> Shikimate. Shikimate + NADP+ <=> 3-Dehydroshikimate + NADPH + H+ (R02413, EC 1.1.1.25). Catalysed by 3-dehydroquinate dehydratase / shikimate dehydrogenase: O6P43_007573, O6P43_003498, O6P43_021684, O6P43_021686.
5. Shikimate => Shikimate 3-phosphate. ATP + Shikimate <=> ADP + Shikimate 3-phosphate (R02412, EC 2.7.1.71). Catalysed by shikimate kinase: O6P43_030408, O6P43_023284.
6. Shikimate 3-phosphate <=> 5-O-(1-Carboxyvinyl)-3-phosphoshikimate. Phosphoenolpyruvate + Shikimate 3-phosphate <=> Orthophosphate + 5-O-(1-Carboxyvinyl)-3-phosphoshikimate (R03460, EC 2.5.1.19). Catalysed by 3-phosphoshikimate 1-carboxyvinyltransferase: O6P43_017436, O6P43_027079.
7. 5-O-(1-Carboxyvinyl)-3-phosphoshikimate => Chorismate. 5-O-(1-Carboxyvinyl)-3-phosphoshikimate <=> Chorismate + Orthophosphate (R01714, EC 4.2.3.5). Catalysed by chorismate synthase: O6P43_008622, O6P43_005046.

[Tryptophan biosynthesis, chorismate => tryptophan (module M00023, complete in this genome)]
1. Chorismate => Anthranilate. Chorismate + Ammonia <=> Anthranilate + Pyruvate + H2O (R00985, EC 4.1.3.27). Catalysed by anthranilate synthase component I: O6P43_013877, O6P43_014015; anthranilate synthase component II: O6P43_026053. Alternatively: Chorismate + L-Glutamine <=> Anthranilate + Pyruvate + L-Glutamate (R00986, EC 4.1.3.27). Catalysed by anthranilate synthase component I: O6P43_013877, O6P43_014015; anthranilate synthase component II: O6P43_026053.
2. Anthranilate <=> N-(5-Phospho-D-ribosyl)anthranilate. N-(5-Phospho-D-ribosyl)anthranilate + Diphosphate <=> Anthranilate + 5-Phospho-alpha-D-ribose 1-diphosphate (R01073, EC 2.4.2.18). Catalysed by anthranilate phosphoribosyltransferase: O6P43_022696.
3. N-(5-Phospho-D-ribosyl)anthranilate <=> 1-(2-Carboxyphenylamino)-1-deoxy-D-ribulose 5-phosphate (R03509, EC 5.3.1.24). Catalysed by phosphoribosylanthranilate isomerase: O6P43_013838, O6P43_013841.
4. 1-(2-Carboxyphenylamino)-1-deoxy-D-ribulose 5-phosphate <=> Indoleglycerol phosphate. 1-(2-Carboxyphenylamino)-1-deoxy-D-ribulose 5-phosphate <=> Indoleglycerol phosphate + CO2 + H2O (R03508, EC 4.1.1.48). Catalysed by indole-3-glycerol phosphate synthase: O6P43_020704, O6P43_014454.
5. Indoleglycerol phosphate <=> L-Tryptophan. L-Serine + Indoleglycerol phosphate <=> L-Tryptophan + D-Glyceraldehyde 3-phosphate + H2O (R02722, EC 4.2.1.20). Catalysed by tryptophan synthase alpha chain: O6P43_010568, O6P43_006959; tryptophan synthase beta chain: O6P43_013745, O6P43_021128, O6P43_031219; tryptophan synthase beta chain: O6P43_034568, O6P43_009242.

[Phenylalanine biosynthesis, chorismate => arogenate => phenylalanine (module M00910, complete in this genome)]
1. Chorismate <=> Prephenate (R01715, EC 5.4.99.5). Catalysed by chorismate mutase: O6P43_009119, O6P43_025516, O6P43_019217, O6P43_004439, O6P43_032952, O6P43_015764.
2. Prephenate => L-Arogenate. Oxaloacetate + L-Arogenate <=> L-Aspartate + Prephenate (R01731, EC 2.6.1.78). Catalysed by bifunctional aspartate aminotransferase and glutamate/aspartate-prephenate aminotransferase: O6P43_030440, O6P43_023239. Alternatively: L-Arogenate + 2-Oxoglutarate <=> Prephenate + L-Glutamate (R07276, EC 2.6.1.79). Catalysed by bifunctional aspartate aminotransferase and glutamate/aspartate-prephenate aminotransferase: O6P43_030440, O6P43_023239.
3. L-Arogenate => L-Phenylalanine. L-Arogenate <=> L-Phenylalanine + H2O + CO2 (R00691, EC 4.2.1.51, 4.2.1.91). Catalysed by arogenate/prephenate dehydratase: O6P43_023589, O6P43_000285, O6P43_000427, O6P43_028484, O6P43_011927, O6P43_031251.

[Phenylalanine biosynthesis, chorismate => phenylpyruvate => phenylalanine (module M00024, partly present)]
1. Chorismate <=> Prephenate. Reaction R01715 (O6P43_009119, O6P43_025516, O6P43_019217, O6P43_004439, O6P43_032952, O6P43_015764), as in step 1 of module M00910.
2. Prephenate => Phenylpyruvate. Prephenate <=> Phenylpyruvate + H2O + CO2 (R01373, EC 4.2.1.51, 4.2.1.91). Catalysed by arogenate/prephenate dehydratase: O6P43_023589, O6P43_000285, O6P43_000427, O6P43_028484, O6P43_011927, O6P43_031251.
3. Phenylpyruvate <=> L-Phenylalanine. L-Phenylalanine + 2-Oxoglutarate <=> Phenylpyruvate + L-Glutamate (R00694, EC 2.6.1.1, 2.6.1.5, 2.6.1.9). Catalysed by aspartate aminotransferase, chloroplastic: O6P43_019254; tyrosine aminotransferase: O6P43_000995, O6P43_000996, O6P43_028834, O6P43_029136; histidinol-phosphate aminotransferase: O6P43_008009, O6P43_004094; aspartate aminotransferase, cytoplasmic: O6P43_019293, O6P43_015526, O6P43_015527; aspartate aminotransferase, mitochondrial: O6P43_000833; bifunctional aspartate aminotransferase and glutamate/aspartate-prephenate aminotransferase: O6P43_030440, O6P43_023239.

[Further reactions]
  3-(4-Hydroxyphenyl)pyruvate <=> L-Tyrosine. L-Tyrosine + 2-Oxoglutarate <=> 3-(4-Hydroxyphenyl)pyruvate + L-Glutamate (R00734, EC 2.6.1.1, 2.6.1.5, 2.6.1.9). Catalysed by aspartate aminotransferase, chloroplastic: O6P43_019254; tyrosine aminotransferase: O6P43_000995, O6P43_000996, O6P43_028834, O6P43_029136; histidinol-phosphate aminotransferase: O6P43_008009, O6P43_004094; aspartate aminotransferase, cytoplasmic: O6P43_019293, O6P43_015526, O6P43_015527; aspartate aminotransferase, mitochondrial: O6P43_000833; bifunctional aspartate aminotransferase and glutamate/aspartate-prephenate aminotransferase: O6P43_030440, O6P43_023239.
  L-Arogenate => L-Tyrosine. L-Arogenate + NADP+ <=> L-Tyrosine + CO2 + NADPH + H+ (R00733, EC 1.3.1.78). Catalysed by arogenate dehydrogenase (NADP+), plant: O6P43_009124, O6P43_027905, O6P43_020140, O6P43_006455.
  Indoleglycerol phosphate <=> Indole. Indoleglycerol phosphate <=> Indole + D-Glyceraldehyde 3-phosphate (R02340, EC 4.2.1.20). Catalysed by tryptophan synthase alpha chain: O6P43_010568, O6P43_006959; tryptophan synthase beta chain: O6P43_013745, O6P43_021128, O6P43_031219; tryptophan synthase beta chain: O6P43_034568, O6P43_009242.
  Indole => L-Tryptophan. L-Serine + Indole <=> L-Tryptophan + H2O (R00674, EC 4.2.1.20). Catalysed by tryptophan synthase alpha chain: O6P43_010568, O6P43_006959; tryptophan synthase beta chain: O6P43_013745, O6P43_021128, O6P43_031219; tryptophan synthase beta chain: O6P43_034568, O6P43_009242.

[Modules complete in this genome]
  Shikimate pathway, phosphoenolpyruvate + erythrose-4P => chorismate (M00022)
  Tryptophan biosynthesis, chorismate => tryptophan (M00023)
  Tyrosine biosynthesis, chorismate => arogenate => tyrosine (M00040)
  Phenylalanine biosynthesis, chorismate => arogenate => phenylalanine (M00910)
